A KEGG organism pathway
Organism: Streptomyces phaeolivaceus (Prokaryotes > Bacteria > Actinomycetota > Streptomyces)
Genes are placed on KEGG's reference pathway by orthology. The organism may not use every step.

Reaction sequence 1:
1) Propanoyl-CoA => (S)-Methylmalonyl-CoA. ATP + Propanoyl-CoA + HCO3- <=> ADP + Orthophosphate + (S)-Methylmalonyl-CoA (R01859, EC 6.4.1.3). Catalysed by acetyl-CoA/propionyl-CoA/long-chain acyl-CoA carboxylase, biotin carboxylase, biotin carboxyl carrier protein: F9278_31800; propionyl-CoA/long-chain acyl-CoA carboxylase carboxyl transferase subunit: F9278_31820; acyl-CoA carboxylase epsilon subunit: F9278_31815.
2) (S)-Methylmalonyl-CoA => (R)-Methylmalonyl-CoA. (R)-Methylmalonyl-CoA <=> (S)-Methylmalonyl-CoA (R02765, EC 5.1.99.1). Catalysed by methylmalonyl-CoA/ethylmalonyl-CoA epimerase: mce (F9278_34005).
3) (R)-Methylmalonyl-CoA <=> Succinyl-CoA (R00833, EC 5.4.99.2). Catalysed by methylmalonyl-CoA mutase: scpA (F9278_37305), F9278_37310; methylmalonyl-CoA mutase, N-terminal domain: F9278_31570.

Reaction sequence 2 (genes listed for only part of it):
1) Acetyl-CoA + Oxaloacetate <=> Citrate. Citrate + CoA <=> Acetyl-CoA + H2O + Oxaloacetate (R00351, EC 2.3.3.1). Catalysed by citrate synthase: F9278_04985, F9278_16255, F9278_20895.
2) Citrate <=> cis-Aconitate. Citrate <=> cis-Aconitate + H2O (R01325, EC 4.2.1.3). Catalysed by aconitate hydratase A / 2-methylisocitrate dehydratase: acnA (F9278_37440).
3) cis-Aconitate <=> Isocitrate. Isocitrate <=> cis-Aconitate + H2O (R01900, EC 4.2.1.3). Catalysed by aconitate hydratase A / 2-methylisocitrate dehydratase: acnA.
4) Isocitrate => Glyoxylate. Reaction R00479. No gene is listed for this step.
5) Acetyl-CoA + Glyoxylate <=> (S)-Malate. (S)-Malate + CoA <=> Acetyl-CoA + H2O + Glyoxylate (R00472, EC 2.3.3.9). Catalysed by malate synthase: F9278_39115.
6) (S)-Malate <=> Oxaloacetate. (S)-Malate + NAD+ <=> Oxaloacetate + NADH + H+ (R00342, EC 1.1.1.37). Catalysed by malate dehydrogenase: F9278_31305.

Further reactions:
* Acetyl-CoA => Acetoacetyl-CoA. 2 Acetyl-CoA <=> CoA + Acetoacetyl-CoA (R00238, EC 2.3.1.9). Catalysed by acetyl-CoA C-acetyltransferase: F9278_02255, F9278_18900, F9278_34010, F9278_40610, F9278_41840.
* (2S)-Ethylmalonyl-CoA <=> (2R)-Ethylmalonyl-CoA (R09979, EC 5.1.99.1). Catalysed by methylmalonyl-CoA/ethylmalonyl-CoA epimerase: mce.
* (2R)-Ethylmalonyl-CoA <=> (2S)-Methylsuccinyl-CoA (R09292, EC 5.4.99.63). Catalysed by ethylmalonyl-CoA mutase: F9278_39480.
* 2-Phosphoglycolate => Glycolate. 2-Phosphoglycolate + H2O <=> Glycolate + Orthophosphate (R01334, EC 3.1.3.18). Catalysed by phosphoglycolate phosphatase: F9278_14670, F9278_21210.
* Glycolate + Oxygen <=> Glyoxylate + Hydrogen peroxide (R00475, EC 1.1.3.15). Catalysed by glycolate dehydrogenase FAD-linked subunit: F9278_03070, F9278_17535.
* Hydrogen peroxide => Oxygen. 2 Hydrogen peroxide <=> Oxygen + 2 H2O (R00009, EC 1.11.1.6). Catalysed by catalase: F9278_05095.
* Glycine => L-Serine. 5,10-Methylenetetrahydrofolate + Glycine + H2O <=> Tetrahydrofolate + L-Serine (R00945, EC 2.1.2.1). Catalysed by glycine hydroxymethyltransferase: F9278_00925, F9278_31325, F9278_33850, F9278_34710.
* Glycine => Ammonia. Glycine + Tetrahydrofolate + NAD+ <=> 5,10-Methylenetetrahydrofolate + Ammonia + CO2 + NADH + H+ (R01221, EC 1.4.1.27). Catalysed by glycine cleavage system P protein (glycine dehydrogenase): gcvP (F9278_06320); dihydrolipoyl dehydrogenase: lpdA (F9278_11270); glycine cleavage system T protein (aminomethyltransferase): gcvT (F9278_34720); glycine cleavage system H protein: gcvH (F9278_34715).
* Formate <=> CO2. Formate + NAD+ <=> H+ + CO2 + NADH (R00519, EC 1.17.1.9). Catalysed by formate dehydrogenase subunit gamma: F9278_08135.
* Formyl-CoA => Oxalyl-CoA + Formate. Formyl-CoA + Oxalate <=> Formate + Oxalyl-CoA (R07290, EC 2.8.3.16). Catalysed by formyl-CoA transferase: frc (F9278_39960).
* 2-Oxoglutarate + Glyoxylate => 2-Hydroxy-3-oxoadipate. 2-Hydroxy-3-oxoadipate + CO2 <=> 2-Oxoglutarate + Glyoxylate (R00474, EC 2.2.1.5). Catalysed by multifunctional 2-oxoglutarate metabolism enzyme: F9278_33535.
* Glycolate => Glyoxylate. Glycolate + Acceptor <=> Glyoxylate + Reduced acceptor (R00476, EC 1.1.99.14). Catalysed by glycolate dehydrogenase FAD-linked subunit: F9278_03070, F9278_17535.
* L-Glutamate => L-Glutamine. ATP + L-Glutamate + Ammonia <=> ADP + Orthophosphate + L-Glutamine (R00253, EC 6.3.1.2). Catalysed by glutamine synthetase: F9278_07650, glnA (F9278_11360), F9278_11415, F9278_11590, F9278_27660, glnT (F9278_28570).
* D-Glycerate => 2-Phospho-D-glycerate. D-Glycerate + ATP <=> 2-Phospho-D-glycerate + ADP (R08572, EC 2.7.1.165). Catalysed by glycerate 2-kinase: F9278_11065, F9278_39450.
* Acetate => Acetyl-CoA. ATP + Acetate + CoA <=> AMP + Diphosphate + Acetyl-CoA (R00235, EC 6.2.1.1). Catalysed by acetyl-CoA synthetase: acs (F9278_27220), F9278_38955.
* 4-Hydroxy-2-oxoglutarate <=> Pyruvate + Glyoxylate (R00470, EC 4.1.3.42). Catalysed by 2-dehydro-3-deoxyphosphogluconate aldolase / (4S)-4-hydroxy-2-oxoglutarate aldolase: eda (F9278_12100).
* N-Formylderivatives => Formate. 10-Formyltetrahydrofolate + H2O <=> Formate + Tetrahydrofolate (R00944, EC 3.5.1.10). Catalysed by formyltetrahydrofolate deformylase: purU (F9278_20825), purU (F9278_44435).

Name of this pathway: Glyoxylate and dicarboxylate metabolism - Streptomyces phaeolivaceus
KEGG pathway sphv00630
Class: Metabolism > Carbohydrate metabolism

Modules complete in this genome:
* Propanoyl-CoA metabolism, propanoyl-CoA => succinyl-CoA (M00741)
* Glycine cleavage system (M00621)
